Fatty acid beta-oxidation in Nonomuraea wenchangensis

Class: Lipid metabolism. Proteins placed by automatic annotation (unreviewed entries).

Member: 3-hydroxyacyl-CoA dehydrogenase (EC 1.1.1.35). Genes: SAMN05421811_10582 (A0A1I0IQ37)
  a (3S)-3-hydroxyacyl-CoA + NAD(+) = a 3-oxoacyl-CoA + NADH + H(+) [RHEA:22432]
